Organism: Ceratocystis fimbriata CBS 114723. Proteins placed by automatic annotation (unreviewed entries).

Sub-pathway: L-tryptophan from chorismate
Step 4 of 5: indole-3-glycerol-phosphate synthase (EC 4.1.1.48); phosphoribosylanthranilate isomerase (EC 5.3.1.24); anthranilate synthase (EC 4.1.3.27). Genes: trp-1 (CFIMG_002170RA, A0A2C5WVW7)
  1-(2-carboxyphenylamino)-1-deoxy-D-ribulose 5-phosphate + H(+) = (1S,2R)-1-C-(indol-3-yl)glycerol 3-phosphate + CO2 + H2O [RHEA:23476]
  N-(5-phospho-beta-D-ribosyl)anthranilate = 1-(2-carboxyphenylamino)-1-deoxy-D-ribulose 5-phosphate [RHEA:21540]
  chorismate + L-glutamine = anthranilate + pyruvate + L-glutamate + H(+) [RHEA:21732]
Step 5 of 5: tryptophan synthase (EC 4.2.1.20). Genes: trp2 (CFIMG_002926RA, A0A2C5XFR7)
  (1S,2R)-1-C-(indol-3-yl)glycerol 3-phosphate + L-serine = D-glyceraldehyde 3-phosphate + L-tryptophan + H2O [RHEA:10532]

Not placed at a step:
Other members. Genes: TRP2 (CFIMG_000265RA, A0A2C5XIV6)

Pathway: L-tryptophan biosynthesis (amino-acid biosynthesis) in Ceratocystis fimbriata CBS 114723.
